Organism: Grimontia hollisae CIP 101886. Proteins placed by automatic annotation (unreviewed entries).

Sub-pathway: N(2)-acetyl-L-ornithine from L-glutamate
Step 1 of 4: amino-acid N-acetyltransferase (EC 2.3.1.1). Genes: argA (VHA_003546, D0ICR7)
  L-glutamate + acetyl-CoA = N-acetyl-L-glutamate + CoA + H(+) [RHEA:24292]
Step 2 of 4: acetylglutamate kinase (EC 2.7.2.8). Genes: argB (VHA_000412, D0I3U7)
  N-acetyl-L-glutamate + ATP = N-acetyl-L-glutamyl 5-phosphate + ADP [RHEA:14629]
Step 3 of 4: N-acetyl-gamma-glutamyl-phosphate reductase (EC 1.2.1.38). Genes: argC (VHA_000413, D0I3U8)
  N-acetyl-L-glutamate 5-semialdehyde + phosphate + NADP(+) = N-acetyl-L-glutamyl 5-phosphate + NADPH + H(+) [RHEA:21588]
Step 4 of 4: acetylornithine transaminase (EC 2.6.1.11). Genes: argD (VHA_000387, D0I3S2)
  N(2)-acetyl-L-ornithine + 2-oxoglutarate = N-acetyl-L-glutamate 5-semialdehyde + L-glutamate [RHEA:18049]

Sub-pathway: carbamoyl phosphate from bicarbonate
Step 1 of 1: carbamoyl-phosphate synthase (glutamine-hydrolyzing) (EC 6.3.5.5). Genes: carA (VHA_001878, D0I804)
  hydrogencarbonate + L-glutamine + 2 ATP + H2O = carbamoyl phosphate + L-glutamate + 2 ADP + phosphate + 2 H(+) [RHEA:18633]
  L-glutamine + H2O = L-glutamate + NH4(+) [RHEA:15889]
Step 1 of 1: carbamoyl-phosphate synthase (glutamine-hydrolyzing) (EC 6.3.5.5); carbamoyl-phosphate synthase (ammonia) (EC 6.3.4.16). Genes: carB (VHA_001877, D0I803)
  hydrogencarbonate + L-glutamine + 2 ATP + H2O = carbamoyl phosphate + L-glutamate + 2 ADP + phosphate + 2 H(+) [RHEA:18633]
  hydrogencarbonate + NH4(+) + 2 ATP = carbamoyl phosphate + 2 ADP + phosphate + 2 H(+) [RHEA:18029]

Sub-pathway: L-arginine from L-ornithine and carbamoyl phosphate
Step 2 of 3: argininosuccinate synthase (EC 6.3.4.5). Genes: argG (VHA_000411, D0I3U6)
  L-citrulline + L-aspartate + ATP = 2-(N(omega)-L-arginino)succinate + AMP + diphosphate + H(+) [RHEA:10932]
Step 3 of 3: argininosuccinate lyase (EC 4.3.2.1). Genes: argH (VHA_000410, D0I3U5)
  2-(N(omega)-L-arginino)succinate = fumarate + L-arginine [RHEA:24020]

Not placed at a step:
Other members. Genes: argR (VHA_002059, D0I8I4)

Pathway: L-arginine biosynthesis (amino-acid biosynthesis) in Grimontia hollisae CIP 101886.
